Thiamine diphosphate biosynthesis in Priestia megaterium NBRC 15308 = ATCC 14581

Class: Cofactor biosynthesis. Proteins placed by automatic annotation (unreviewed entries).

Sub-pathway: 4-methyl-5-(2-phosphoethyl)-thiazole from 5-(2-hydroxyethyl)-4-methylthiazole
Step 1 of 1: hydroxyethylthiazole kinase (EC 2.7.1.50). Genes: thiM (BG04_4467, A0A0B6AVB7)
  5-(2-hydroxyethyl)-4-methylthiazole + ATP = 4-methyl-5-(2-phosphooxyethyl)-thiazole + ADP + H(+) [RHEA:24212]

Sub-pathway: thiamine phosphate from 4-amino-2-methyl-5-diphosphomethylpyrimidine and 4-methyl-5-(2-phosphoethyl)-thiazole
Step 1 of 1: thiamine phosphate synthase (EC 2.5.1.3). Genes: thiE (BG04_4468, A0A0B6AHV2)
  4-methyl-5-(2-phosphooxyethyl)-thiazole + 4-amino-2-methyl-5-(diphosphooxymethyl)pyrimidine + H(+) = thiamine phosphate + diphosphate [RHEA:22328]
  2-[(2R,5Z)-2-carboxy-4-methylthiazol-5(2H)-ylidene]ethyl phosphate + 4-amino-2-methyl-5-(diphosphooxymethyl)pyrimidine + 2 H(+) = thiamine phosphate + CO2 + diphosphate [RHEA:47844]
  2-(2-carboxy-4-methylthiazol-5-yl)ethyl phosphate + 4-amino-2-methyl-5-(diphosphooxymethyl)pyrimidine + 2 H(+) = thiamine phosphate + CO2 + diphosphate [RHEA:47848]

Not placed at a step:
Member: glycine oxidase (EC 1.4.3.19). Genes: thiO (BG04_2841, A0A0B6AC80)
  glycine + O2 + H2O = glyoxylate + H2O2 + NH4(+) [RHEA:11532]
Member: tRNA uracil 4-sulfurtransferase (EC 2.8.1.4). Genes: thiI (BG04_1794, A0A0B6AMI7)
  [ThiI sulfur-carrier protein]-S-sulfanyl-L-cysteine + a uridine in tRNA + 2 reduced [2Fe-2S]-[ferredoxin] + ATP + H(+) = [ThiI sulfur-carrier protein]-L-cysteine + a 4-thiouridine in tRNA + 2 oxidized [2Fe-2S]-[ferredoxin] + AMP + diphosphate [RHEA:24176]
  [ThiS sulfur-carrier protein]-C-terminal Gly-Gly-AMP + S-sulfanyl-L-cysteinyl-[cysteine desulfurase] + AH2 = [ThiS sulfur-carrier protein]-C-terminal-Gly-aminoethanethioate + L-cysteinyl-[cysteine desulfurase] + A + AMP + 2 H(+) [RHEA:43340]
Member: phosphomethylpyrimidine synthase (EC 4.1.99.17). Genes: thiC (BG04_2741, A0A0B6ATS4)
  5-amino-1-(5-phospho-beta-D-ribosyl)imidazole + S-adenosyl-L-methionine = 4-amino-2-methyl-5-(phosphooxymethyl)pyrimidine + CO + 5'-deoxyadenosine + formate + L-methionine + 3 H(+) [RHEA:24840]
Member: thiazole synthase (EC 2.8.1.10). Genes: thiG (BG04_2843, A0A0B6AAB0)
  [ThiS sulfur-carrier protein]-C-terminal-Gly-aminoethanethioate + 2-iminoacetate + 1-deoxy-D-xylulose 5-phosphate = [ThiS sulfur-carrier protein]-C-terminal Gly-Gly + 2-[(2R,5Z)-2-carboxy-4-methylthiazol-5(2H)-ylidene]ethyl phosphate + 2 H2O + H(+) [RHEA:26297]
Member: aminopyrimidine aminohydrolase (EC 3.5.99.2). Genes: tenA (BG04_3180, A0A0B6AHI2), tenA (BG04_4450, A0A0B6AKH0)
  4-amino-5-aminomethyl-2-methylpyrimidine + H2O = 4-amino-5-hydroxymethyl-2-methylpyrimidine + NH4(+) [RHEA:31799]
  thiamine + H2O = 5-(2-hydroxyethyl)-4-methylthiazole + 4-amino-5-hydroxymethyl-2-methylpyrimidine + H(+) [RHEA:17509]
